A KEGG organism pathway
Organism: Niabella yanshanensis (Prokaryotes > Bacteria > Bacteroidota > Niabella)
The steps and any description are KEGG's general ones. This genome's genes are matched to them by orthology.

## Interactions and regulation (reference wiring, genes placed by orthology)
  Key: -> activation, -| inhibition, => induced expression, =| repressed expression, --- binding, -+- dissociation, ..> indirect effect, -/- lost interaction, ... state change.
  U0035_18660 [moaD] --- U0035_18665 [moeZR]
  U0035_18660 [moaD] -> U0035_18670 [MOCS2B]
  U0035_10145 [iscS]/U0035_15955 [iscS] -> U0035_18665 [moeZR]

## Genes
  U0035_10145: cysteine desulfurase family protein [K04487; EC 2.8.1.7]
  U0035_15955: cysteine desulfurase family protein [K04487; EC 2.8.1.7]
  mnmA (U0035_08540): tRNA 2-thiouridine(34) synthase MnmA [K00566; EC 2.8.1.13]
  U0035_18670: molybdenum cofactor biosynthesis protein MoaE [K03635; EC 2.8.1.12]
  moaA (U0035_18640): GTP 3',8-cyclase MoaA [K03639; EC 4.1.99.22]
  U0035_18660: MoaD/ThiS family protein [K03636]
  U0035_18665: HesA/MoeB/ThiF family protein [K21147; EC 2.7.7.80, 2.7.7.-, 2.8.1.11, 2.8.1.-]

Name of this pathway: Sulfur relay system - Niabella yanshanensis
KEGG pathway nyn04122
Class: Genetic Information Processing > Folding, sorting and degradation
